# ABC transporters - Pseudomonas juntendi
KEGG pathway pju02010
Organism: Pseudomonas juntendi (Prokaryotes > Bacteria > other Gammaproteobacteria > Pseudomonas)
Genes are placed on KEGG's reference pathway by orthology. The organism may not use every step.
Class: Environmental Information Processing > Membrane transport

Interactions and regulation (reference wiring, genes placed by orthology):
Sulfate/Thiosulfate is linked to the complex of L1P09_24025 [cysA] + cysW + cysT + L1P09_17100 [cysP] (relation type not given).
Orthophosphate is linked to the complex of pstB + pstA + pstC/L1P09_24865 [pstC] + pstS/L1P09_14855 [pstS]/L1P09_24870 [pstS] (relation type not given).
Orthophosphoric monoester is linked to the complex of L1P09_03965 [phnC] + phnE/L1P09_03970 [phnE] + L1P09_03960 [phnD] (relation type not given).
Lipopolysaccharide is linked to the complex of L1P09_06180 [wzt] + L1P09_06175 [wzm] (relation type not given).
Taurine is linked to the complex of tauB + tauC + tauA (relation type not given).
Alkanesulfonate is linked to the complex of ssuB + ssuC + L1P09_00980 [ssuA] (relation type not given).
L-Glutamate/L-Aspartate is linked to the complex of L1P09_19790 [gltL] + L1P09_19780 [gltJ] + L1P09_19785 [gltK] + L1P09_19775 [gltI] (relation type not given).
Fe3+ is linked to the complex of L1P09_19735 [afuC] + L1P09_22585 [afuB]/L1P09_24155 [afuB] + L1P09_22580 [afuA]/L1P09_24160 [afuA] (relation type not given).
Molybdate is linked to the complex of modC + modB + modA (relation type not given).
L-Cystine is linked to the complex of yecC + tcyL + tcyJ/L1P09_23975 [tcyA] (relation type not given).
L-Amino acid is linked to the complex of L1P09_20790 [aapP] + L1P09_20795 [aapM] + L1P09_20800 [aapQ] + L1P09_20805 [aapJ] (relation type not given).
Lipoprotein is linked to the complex of lolD + L1P09_07965 [lolC_E_F]/L1P09_07975 [lolC_E_F] (relation type not given).
Putrescine is linked to the complex of L1P09_24070 [potI] + potA + L1P09_04195 [potF] group (L1P09_04195 [potF], L1P09_09305 [potF], L1P09_13325 [potF], L1P09_16255 [potF], L1P09_22010 [potF], L1P09_24085 [potF], L1P09_24090 [potF], L1P09_24935 [potF]) + L1P09_24075 [potH] (relation type not given).
L-Arginine/L-Ornithine is linked to the complex of L1P09_17685 [aotP] + L1P09_17695 [aotQ] + L1P09_17690 [aotM] + L1P09_17700 [aotJ] (relation type not given).
Lipopolysaccharide is linked to the complex of lptB + lptG + lptF (relation type not given).
Heme is linked to the complex of ccmA + ccmB + L1P09_17195 [ccmC] (relation type not given).
Maltose/Maltodextrin is linked to ugpC (relation type not given).
Betaine/Choline/L-Proline is linked to the complex of choV + choW/L1P09_13920 [proW] + choX group (choX, L1P09_01295 [proX], L1P09_05975 [proX], L1P09_13915 [proX]) (relation type not given).
Betaine/Choline/L-Proline is linked to the complex of L1P09_04170 [opuA] + L1P09_04175 [opuBD]/L1P09_04185 [opuBD] + L1P09_04180 [opuC] (relation type not given).
Galactose oligosaccharide/Cyclomaltodextrin/Maltodextrin is linked to ugpC (relation type not given).
L-Lysine/L-Arginine/L-Ornithine is linked to the complex of L1P09_01205 [putative lysine/arginine/ornithine/histidine/octopine transport system permease protein] + L1P09_01215 [putative lysine/arginine/ornithine/histidine/octopine transport system ATP-binding protein] + L1P09_01200 [putative lysine/arginine/ornithine/histidine/octopine transport system permease protein] + L1P09_01210 [putative lysine/arginine/ornithine/histidine/octopine transport system substrate-binding protein] (relation type not given).
L-Valine/L-Leucine/L-Isoleucine is linked to the complex of L1P09_02995 [livF]/L1P09_19460 [livF]/L1P09_22475 [livF] + livG/L1P09_03000 [livG]/L1P09_22480 [livG] + livM/L1P09_03005 [livM]/L1P09_19450 [livM] + livH/L1P09_03010 [livH]/L1P09_22490 [livH] + L1P09_03015 [livK]/L1P09_19440 [livK]/L1P09_22495 [livK] (relation type not given).
Melibiose/Raffinose/Isomaltotriose is linked to ugpC (relation type not given).
Mannitol/D-Sorbitol is linked to ugpC (relation type not given).
D-Methionine is linked to the complex of L1P09_00355 [metN]/L1P09_00895 [metN] + L1P09_00350 [metI]/L1P09_00890 [metI] + L1P09_00345 [metQ]/L1P09_00900 [metQ]/L1P09_24010 [metQ] (relation type not given).
Urea is linked to the complex of urtE + urtD + urtC + urtB + urtA (relation type not given).
Sucrose/Maltose/alpha,alpha-Trehalose is linked to ugpC (relation type not given).
Dipeptide/Heme/5-Aminolevulinate is linked to the complex of L1P09_04220 [dppF] + L1P09_04225 [dppD] + L1P09_04230 [dppC] + L1P09_04235 [dppB] + L1P09_04240 [dppA] group (L1P09_04240 [dppA], L1P09_04250 [dppA], L1P09_04255 [dppA], L1P09_24655 [dppA]) (relation type not given).
Cellobiose is linked to ugpC (relation type not given).
alpha-1,5-L-Arabinobiose/alpha-1,5-L-Arabinotriose/alpha-1,5-L-Arabinotetraose is linked to ugpC (relation type not given).
Chitobiose is linked to ugpC (relation type not given).
Phospholipid is linked to the complex of L1P09_00495 [mlaF]/L1P09_04435 [mlaF] + mlaE/L1P09_00500 [mlaE] + L1P09_04450 [mlaC] + mlaD/L1P09_00490 [mlaD] + L1P09_04455 [mlaB] (relation type not given).
Vitamin B12 is linked to L1P09_02530 [btuF] (relation type not given).
D-Glucose/D-Mannose is linked to the complex of ugpC + L1P09_04685 [gtsC] + L1P09_04680 [gtsB] + L1P09_04675 [gtsA] (relation type not given).
Zinc cation is linked to the complex of znuC/L1P09_14770 [znuC] + znuB/L1P09_14775 [znuB] + L1P09_00385 [znuA]/L1P09_14765 [znuA] (relation type not given).
AI-2/D-Ribose/D-Xylose is linked to the complex of L1P09_10020 [rbsA] + L1P09_10025 [rbsC] + L1P09_10015 [rbsB] (relation type not given).

Genes:
L1P09_17100: sulfate ABC transporter substrate-binding protein [K02048]
L1P09_24040: sulfate ABC transporter substrate-binding protein [K23163]
cysT (L1P09_24035): sulfate ABC transporter permease subunit CysT [K02046]
cysW (L1P09_24030): sulfate ABC transporter permease subunit CysW [K02047]
L1P09_24025: sulfate ABC transporter ATP-binding protein [K02045; EC 7.3.2.3]
tauA (L1P09_00960): taurine ABC transporter substrate-binding protein [K15551]
tauC (L1P09_00950): taurine ABC transporter permease TauC [K15552]
tauB (L1P09_00955): taurine ABC transporter ATP-binding subunit [K10831; EC 7.6.2.7]
L1P09_00980: sulfonate ABC transporter substrate-binding protein [K15553]
ssuC (L1P09_00990): aliphatic sulfonate ABC transporter permease SsuC [K15554]
ssuB (L1P09_00995): aliphatic sulfonates ABC transporter ATP-binding protein [K15555; EC 7.6.2.14]
modA (L1P09_15160): molybdate ABC transporter substrate-binding protein [K02020]
modB (L1P09_15165): molybdate ABC transporter permease subunit [K02018]
modC (L1P09_15170): molybdenum ABC transporter ATP-binding protein [K02017; EC 7.3.2.5]
L1P09_22580: extracellular solute-binding protein [K02012]
L1P09_24160: extracellular solute-binding protein [K02012]
L1P09_22585: iron ABC transporter permease [K02011]
L1P09_24155: iron ABC transporter permease [K02011]
L1P09_19735: ABC transporter ATP-binding protein [K02010; EC 7.2.2.7]
L1P09_04195: polyamine ABC transporter substrate-binding protein [K11073]
L1P09_09305: extracellular solute-binding protein [K11073]
L1P09_13325: polyamine ABC transporter substrate-binding protein [K11073]
L1P09_16255: extracellular solute-binding protein [K11073]
L1P09_22010: polyamine ABC transporter substrate-binding protein [K11073]
L1P09_24085: polyamine ABC transporter substrate-binding protein [K11073]
L1P09_24090: polyamine ABC transporter substrate-binding protein [K11073]
L1P09_24935: polyamine ABC transporter substrate-binding protein [K11073]
L1P09_24070: ABC transporter permease subunit [K11074]
L1P09_24075: ABC transporter permease subunit [K11075]
potA (L1P09_24080): polyamine ABC transporter ATP-binding protein [K11076; EC 7.6.2.16]
choX (L1P09_00165): choline ABC transporter substrate-binding protein [K02002]
L1P09_01295: choline ABC transporter substrate-binding protein [K02002]
choX (L1P09_01375): choline ABC transporter substrate-binding protein [K02002]
L1P09_05975: glycine betaine ABC transporter substrate-binding protein [K02002]
L1P09_13915: ABC transporter substrate-binding protein [K02002]
choW (L1P09_01290): choline ABC transporter permease subunit [K02001]
L1P09_13920: proline/glycine betaine ABC transporter permease [K02001]
choV (L1P09_01285): choline ABC transporter ATP-binding protein [K02000; EC 7.6.2.9]
L1P09_04180: glycine betaine ABC transporter substrate-binding protein [K05845]
L1P09_04175: ABC transporter permease [K05846]
L1P09_04185: ABC transporter permease [K05846]
L1P09_04170: ABC transporter ATP-binding protein [K05847; EC 7.6.2.9]
ugpC (L1P09_04690): sn-glycerol-3-phosphate ABC transporter ATP-binding protein UgpC [K10112; EC 7.5.2.-]
L1P09_04450: ABC transporter substrate-binding protein [K07323]
L1P09_00490: MCE family protein [K02067]
mlaD (L1P09_04445): outer membrane lipid asymmetry maintenance protein MlaD [K02067]
L1P09_00500: ABC transporter permease [K02066]
mlaE (L1P09_04440): lipid asymmetry maintenance ABC transporter permease subunit MlaE [K02066]
L1P09_04455: STAS domain-containing protein [K07122]
L1P09_00495: ATP-binding cassette domain-containing protein [K02065]
L1P09_04435: ATP-binding cassette domain-containing protein [K02065]
L1P09_04675: ABC transporter substrate-binding protein [K17315]
L1P09_04680: sugar ABC transporter permease [K17316]
L1P09_04685: carbohydrate ABC transporter permease [K17317]
L1P09_10015: sugar ABC transporter substrate-binding protein [K10439]
L1P09_10025: ABC transporter permease [K10440]
L1P09_10020: sugar ABC transporter ATP-binding protein [K10441; EC 7.5.2.7]
rbsD (L1P09_10040): D-ribose pyranase [K06726; EC 5.4.99.62]
pstS (L1P09_11895): phosphate ABC transporter substrate-binding protein PstS [K02040]
L1P09_14855: substrate-binding domain-containing protein [K02040]
L1P09_24870: phosphate ABC transporter substrate-binding protein PstS [K02040]
pstC (L1P09_11900): phosphate ABC transporter permease subunit PstC [K02037]
L1P09_24865: ABC transporter permease subunit [K02037]
pstA (L1P09_11905): phosphate ABC transporter permease PstA [K02038]
pstA (L1P09_24860): phosphate ABC transporter permease PstA [K02038]
pstB (L1P09_11910): phosphate ABC transporter ATP-binding protein PstB [K02036; EC 7.3.2.1]
pstB (L1P09_24855): phosphate ABC transporter ATP-binding protein PstB [K02036; EC 7.3.2.1]
L1P09_03960: putative selenate ABC transporter substrate-binding protein [K02044]
L1P09_03970: ABC transporter permease [K02042]
phnE (L1P09_03975): phosphonate ABC transporter, permease protein PhnE [K02042]
L1P09_03965: ATP-binding cassette domain-containing protein [K02041; EC 7.3.2.2]
L1P09_19775: glutamate/aspartate ABC transporter substrate-binding protein [K10001]
L1P09_19785: ABC transporter permease subunit [K10002]
L1P09_19780: amino acid ABC transporter permease [K10003]
L1P09_19790: amino acid ABC transporter ATP-binding protein [K10004; EC 7.4.2.1]
L1P09_20805: amino acid ABC transporter substrate-binding protein [K09969]
L1P09_20800: amino acid ABC transporter permease [K09970]
L1P09_20795: amino acid ABC transporter permease [K09971]
L1P09_20790: amino acid ABC transporter ATP-binding protein [K09972; EC 7.4.2.1]
tcyJ (L1P09_00930): cystine ABC transporter substrate-binding protein [K02424]
L1P09_23975: transporter substrate-binding domain-containing protein [K02424]
tcyL (L1P09_00925): cystine ABC transporter permease [K10009]
yecC (L1P09_00920): L-cystine ABC transporter ATP-binding protein YecC [K10010; EC 7.4.2.1]
L1P09_17700: ABC transporter substrate-binding protein [K10022]
L1P09_17690: ABC transporter permease [K10023]
L1P09_17695: ABC transporter permease [K10024]
L1P09_17685: ATP-binding cassette domain-containing protein [K10025; EC 7.4.2.1]
L1P09_01210: ABC transporter substrate-binding protein [K23055]
L1P09_01205: ABC transporter permease [K23056]
L1P09_01200: ABC transporter permease [K23057]
L1P09_01215: ABC transporter ATP-binding protein [K23058; EC 7.4.2.1]
L1P09_03015: ABC transporter substrate-binding protein [K01999]
L1P09_19440: branched-chain amino acid ABC transporter substrate-binding protein [K01999]
L1P09_22495: branched-chain amino acid ABC transporter substrate-binding protein [K01999]
L1P09_03010: branched-chain amino acid ABC transporter permease [K01997]
livH (L1P09_19445): high-affinity branched-chain amino acid ABC transporter permease LivH [K01997]
L1P09_22490: branched-chain amino acid ABC transporter permease [K01997]
L1P09_03005: branched-chain amino acid ABC transporter permease [K01998]
L1P09_19450: high-affinity branched-chain amino acid ABC transporter permease LivM [K01998]
livM (L1P09_22485): high-affinity branched-chain amino acid ABC transporter permease LivM [K01998]
L1P09_03000: ABC transporter ATP-binding protein [K01995]
livG (L1P09_19455): high-affinity branched-chain amino acid ABC transporter ATP-binding protein LivG [K01995]
L1P09_22480: ATP-binding cassette domain-containing protein [K01995]
L1P09_02995: ABC transporter ATP-binding protein [K01996]
L1P09_19460: ABC transporter ATP-binding protein [K01996]
L1P09_22475: ABC transporter ATP-binding protein [K01996]
L1P09_00345: MetQ/NlpA family ABC transporter substrate-binding protein [K02073]
L1P09_00900: MetQ/NlpA family ABC transporter substrate-binding protein [K02073]
L1P09_24010: MetQ/NlpA family ABC transporter substrate-binding protein [K02073]
L1P09_00350: ABC transporter permease [K02072]
L1P09_00890: ABC transporter permease [K02072]
L1P09_00355: methionine ABC transporter ATP-binding protein [K02071]
L1P09_00895: ATP-binding cassette domain-containing protein [K02071]
urtA (L1P09_22380): urea ABC transporter substrate-binding protein [K11959]
urtB (L1P09_22385): urea ABC transporter permease subunit UrtB [K11960]
urtC (L1P09_22390): urea ABC transporter permease subunit UrtC [K11961]
urtD (L1P09_22395): urea ABC transporter ATP-binding protein UrtD [K11962]
urtE (L1P09_22400): urea ABC transporter ATP-binding subunit UrtE [K11963]
L1P09_04240: ABC transporter substrate-binding protein [K12368]
L1P09_04250: ABC transporter substrate-binding protein [K12368]
L1P09_04255: ABC transporter substrate-binding protein [K12368]
L1P09_24655: ABC transporter substrate-binding protein [K12368]
L1P09_04235: ABC transporter permease subunit [K12369]
L1P09_04230: ABC transporter permease subunit [K12370]
L1P09_04225: ABC transporter ATP-binding protein [K12371]
L1P09_04220: ABC transporter ATP-binding protein [K12372]
L1P09_09055: extracellular solute-binding protein [K13893]
L1P09_09060: extracellular solute-binding protein [K13893]
L1P09_13980: extracellular solute-binding protein [K13893]
L1P09_09050: microcin C ABC transporter permease YejB [K13894]
yejB (L1P09_13985): microcin C ABC transporter permease YejB [K13894]
L1P09_09045: ABC transporter permease [K13895]
L1P09_13990: ABC transporter permease [K13895]
L1P09_09040: ABC transporter ATP-binding protein [K13896]
L1P09_02530: cobalamin-binding protein [K06858]
L1P09_00385: zinc ABC transporter substrate-binding protein [K09815]
L1P09_14765: metal ABC transporter substrate-binding protein [K09815]
znuB (L1P09_00370): zinc ABC transporter permease subunit ZnuB [K09816]
L1P09_14775: metal ABC transporter permease [K09816]
znuC (L1P09_00375): zinc ABC transporter ATP-binding protein ZnuC [K09817; EC 7.2.2.20]
L1P09_14770: metal ABC transporter ATP-binding protein [K09817; EC 7.2.2.20]
L1P09_06175: ABC transporter permease [K09690]
L1P09_06180: ABC transporter ATP-binding protein [K09691; EC 7.5.2.14]
L1P09_07965: lipoprotein-releasing ABC transporter permease subunit [K09808]
L1P09_07975: lipoprotein-releasing ABC transporter permease subunit [K09808]
lolD (L1P09_07970): lipoprotein-releasing ABC transporter ATP-binding protein LolD [K09810; EC 7.6.2.-]
ccmD (L1P09_17190): heme exporter protein CcmD [K02196]
L1P09_17195: heme ABC transporter permease [K02195]
ccmB (L1P09_17200): heme exporter protein CcmB [K02194]
ccmA (L1P09_17205): cytochrome c biogenesis heme-transporting ATPase CcmA [K02193; EC 7.6.2.5]
lptF (L1P09_04540): LPS export ABC transporter permease LptF [K07091]
lptG (L1P09_04545): LPS export ABC transporter permease LptG [K11720]
lptB (L1P09_04410): LPS export ABC transporter ATP-binding protein [K06861; EC 7.5.2.5]
ftsX (L1P09_23765): permease-like cell division protein FtsX [K09811]
ftsE (L1P09_23770): cell division ATP-binding protein FtsE [K09812]
msbA (L1P09_22850): lipid A export permease/ATP-binding protein MsbA [K11085; EC 7.5.2.6]
L1P09_14305: ABC transporter ATP-binding protein/permease [K18893]
L1P09_17960: ABC transporter ATP-binding protein/permease [K18893]
L1P09_00675: type I secretion system permease/ATPase [K12541]
L1P09_03865: type I secretion system permease/ATPase [K12541]
L1P09_06275: type I secretion system permease/ATPase [K12536]
L1P09_16655: MacB family efflux pump subunit [K05685; EC 7.6.2.-]
L1P09_16690: cyclic peptide export ABC transporter [K06160]
L1P09_01345: ABC transporter ATP-binding protein/permease [K02471]
L1P09_09510: ABC transporter ATP-binding protein/permease [K02471]
